One subsystem of EMBL GEMs Robiginitalea myxolifaciens DSM 21019, a genome-scale metabolic model of Robiginitalea myxolifaciens DSM 21019: 4 reactions and 3 genes.
The model file names no subsystems; reactions are grouped by the subsystem or pathway that their identifiers have in BiGG, VMH, KEGG or MetaCyc, so a group may be only a fragment of its pathway.

- DCMP + H+ + H2O ⇌ DUMP + Ammonium in the cytosol. DCMP deaminase (EC 3.5.4.12), encoded by WP_092981108.1.
- Cytidine + ITP → CMP + H+ + IDP in the cytosol. ITP:cytidine 5'-phosphotransferase (EC 2.7.1.48), encoded by WP_092982007.1.
- H+ + IDP + Phosphoenolpyruvate → ITP + Pyruvate in the cytosol. Pyruvate kinase(5) (EC 2.7.1.40), encoded by WP_092981553.1.
- ITP + Uridine → H+ + IDP + UMP in the cytosol. Uridine kinase (ITP:Uridine) (EC 2.7.1.48), encoded by WP_092982007.1.

Genes: WP_092981108.1, WP_092982007.1, WP_092981553.1

Subsystem: Pyrimidine metabolism